Organism: Faecalicatena orotica. Proteins placed by automatic annotation (unreviewed entries).

Member: beta-ketoacyl-[acyl-carrier-protein] synthase III (EC 2.3.1.180); branched-chain beta-ketoacyl-[acyl-carrier-protein] synthase (EC 2.3.1.300). Genes: fabH (A8806_11028, A0A2Y9BM15)
  malonyl-[ACP] + acetyl-CoA + H(+) = 3-oxobutanoyl-[ACP] + CO2 + CoA [RHEA:12080]
  2-methylpropanoyl-CoA + malonyl-[ACP] + H(+) = 4-methyl-3-oxopentanoyl-[ACP] + CO2 + CoA [RHEA:42268]
  3-methylbutanoyl-CoA + malonyl-[ACP] + H(+) = 5-methyl-3-oxohexanoyl-[ACP] + CO2 + CoA [RHEA:42272]
  (2S)-2-methylbutanoyl-CoA + malonyl-[ACP] + H(+) = (4S)-4-methyl-3-oxohexanoyl-[ACP] + CO2 + CoA [RHEA:42276]
Member: 3-oxoacyl-[acyl-carrier-protein] reductase (EC 1.1.1.100). Genes: A8806_11032 (A0A2Y9CAB7)
  a (3R)-hydroxyacyl-[ACP] + NADP(+) = a 3-oxoacyl-[ACP] + NADPH + H(+) [RHEA:17397]
Member: beta-ketoacyl-[acyl-carrier-protein] synthase I (EC 2.3.1.41); beta-ketoacyl-[acyl-carrier-protein] synthase II (EC 2.3.1.179). Genes: A8806_11033 (A0A2Y9BG02)
  a fatty acyl-[ACP] + malonyl-[ACP] + H(+) = a 3-oxoacyl-[ACP] + holo-[ACP] + CO2 [RHEA:22836]
  (9Z)-hexadecenoyl-[ACP] + malonyl-[ACP] + H(+) = 3-oxo-(11Z)-octadecenoyl-[ACP] + holo-[ACP] + CO2 [RHEA:55040]
Other members. Genes: acpP (A8806_10170, A0A2Y9BA33), acpP (A8806_11029, A0A2Y9BH16), acpP (A8806_111197, A0A2Y9BH44), A8806_11034 (A0A2Y9BHF6)

Pathway: fatty acid biosynthesis (lipid metabolism) in Faecalicatena orotica.
